Pyrimidine metabolism - Microbacterium pratiae 2P06AB
KEGG pathway mpra00240
Organism: Microbacterium pratiae 2P06AB
Derived from the reference map by orthology, which does not show that the pathway is active here.
Only part of this genome's gene assignments is listed here.
Class: Metabolism > Nucleotide metabolism

[Reactions]
Orotate + 5-Phospho-alpha-D-ribose 1-diphosphate <=> Orotidine 5'-phosphate. Orotidine 5'-phosphate + Diphosphate <=> Orotate + 5-Phospho-alpha-D-ribose 1-diphosphate (R01870, EC 2.4.2.10). Catalysed by orotate phosphoribosyltransferase: pyrE (AA0Y20_04825).
dTMP => dTDP. ATP + dTMP <=> ADP + dTDP (R02094, EC 2.7.4.9). Catalysed by dTMP kinase: tmk (AA0Y20_14040).
dUMP => dUDP. ATP + dUMP <=> ADP + dUDP (R02098, EC 2.7.4.9). Catalysed by dTMP kinase: tmk.
